Organism: Aethionema arabicum
Source: PlantRegMap
Method: promoter motif matches that lie in conserved elements or pass the FunTFBS conservation filter

Targets with a functional binding site (FunTFBS) (37):
AA102G00009, AA102G00056, AA102G00069, AA102G00294, AA10G00196, AA10G00364, AA11G00041, AA12G00108, AA12G00135, AA13G00042, AA15G00025, AA17G00021, AA18G00230, AA21G00020, AA255G00007, AA26G00073, AA31G00053, AA31G00646, AA32G00281, AA32G00617, AA33G00281, AA38G00111, AA39G00683, AA44G00141, AA4G00130,
AA4G00249, AA4G00338, AA54G00347, AA56G00002, AA57G00138, AA57G00224, AA60G00108, AA65G00225, AA81G00024, AA87G00010, AA93G00231, AA993G00001

Targets with a motif in a conserved element (179):
AA3G00251, AA87G00220, AA17G00142, AA4G00076, AA53G00706, AA26G00277, AA53G00465, AA10G00135, AA87G00025, AA93G00126, AA546G00002, AA32G01226, AA21G00458, AA19G00125, AA57G00454, AA260G00006, AA100G00002, AA43G00087, AA54G00088, AA30G00079, AA61G00109, AA2G00098, AA102G00022, AA32G00907, AA17G00049,
AA8G00066, AA39G00811, AA54G00178, AA65G00350, AA38G00011, AA15G00159, AA17G00023, AA3G00085, AA31G00847, AA53G01405, AA31G00472, AA10G00444, AA30G00065, AA6G00042, AA8G00130, AA18G00202, AA21G00390, AA579G00001, AA30G00150, AA5G00050, AA46G00032, AA6G00274, AA32G00289, AA10G00006, AA47G00012,
AA17G00051, AA39G00457, AA31G00381, AA65G00056, AA32G01030, AA93G00125, AA38G00052, AA27G00062, AA8G00202, AA44G00542, AA218G00009, AA53G01204, AA15G00205, AA57G00245, AA44G00289, AA43G00015, AA10G00453, AA204G00002, AA46G00106, AA40G00644, AA9G00071, AA54G00154, AA65G00200, AA5G00132, AA31G00760,
AA57G00466, AA53G01429, AA53G00672, AA32G00022, AA10G00417, AA124G00017, AA17G00048, AA40G00614, AA30G00337, AA33G00259, AA21G00040, AA65G00212, AA2G00206, AA3G00018, AA32G01021, AA44G00341, AA31G00065, AA123G00016, AA12G00219, AA32G01200, AA969G00001, AA54G00045, AA112G00005, AA10G00163, AA26G00066,
AA61G00386, AA9G00011, AA44G00361, AA41G00033, AA79G00013, AA6G00275, AA12G00050, AA338G00002, AA123G00097, AA181G00001, AA65G00199, AA44G00716, AA21G00428, AA232G00006, AA40G00536, AA5G00329, AA17G00044, AA32G00585, AA87G00210, AA53G01202, AA19G00311, AA32G00592, AA40G00040, AA32G00603, AA37G00029,
AA40G00038, AA21G00114, AA40G00382, AA32G00733, AA57G00188, AA57G00226, AA32G00331, AA32G00482, AA26G00370, AA32G00526, AA53G00817, AA49G00045, AA245G00010, AA93G00216, AA4G00079, AA61G00514, AA13G00098, AA10G00381, AA87G00135, AA18G00062, AA9G00202, AA26G00034, AA32G00033, AA87G00252, AA232G00005,
AA54G00198, AA30G00056, AA4G00284, AA43G00088, AA33G00352, AA60G00137, AA17G00047, AA132G00003, AA6G00066, AA44G00309, AA44G00608, AA15G00083, AA40G00469, AA19G00458, AA41G00016, AA53G00887, AA36G00051, AA40G00221, AA96G00083, AA46G00008, AA46G00135, AA40G00045, AA18G00216, AA87G00156, AA38G00105,
AA31G00173, AA131G00056, AA21G00009, AA39G00449

Regulon: AA53G00687 targets
